Organism: Homo sapiens

Components:
- BHLHE40 (Class E basic helix-loop-helix protein 40, UniProt O14503)
- CDC25A (M-phase inducer phosphatase 1, UniProt P30304)
- HIVEP2 (Transcription factor HIVEP2, UniProt P31629)
- CDC34 (Ubiquitin-conjugating enzyme E2 R1, UniProt P49427)
- TFAP4 (Transcription factor AP-4, UniProt Q01664)
- SPANXN3 (Sperm protein associated with the nucleus on the X chromosome N3, UniProt Q5MJ09)
- ZNF704 (Zinc finger protein 704, UniProt Q6ZNC4)
- UBE2R2 (Ubiquitin-conjugating enzyme E2 R2, UniProt Q712K3)
- USP37 (Ubiquitin carboxyl-terminal hydrolase 37, UniProt Q86T82)
- FBXW11 (F-box/WD repeat-containing protein 11, UniProt Q9UKB1)
- NUDC (Nuclear migration protein nudC, UniProt Q9Y266)
- BTRC (F-box/WD repeat-containing protein 1A, UniProt Q9Y297)

hu.MAP: huMAP3_06177.1
Evidence: machine learning method evidence used in automatic assertion (ECO:0008004)

Complex: Predicted complex BHLHE40-BTRC-CDC25A-CDC34 and others
Complex Portal accession: CPX-24334